Sulfur metabolism - Montipora foliosa
KEGG pathway mfoo00920
Organism: Montipora foliosa (Eukaryotes > Animals > other Eumetazoa > Cnidarians)
The steps and any description are KEGG's general ones. This genome's genes are matched to them by orthology.
Only part of this genome's gene assignments is listed here.
Class: Metabolism > Energy metabolism

Sulfur is an essential element for life and the metabolism of organic sulfur compounds plays an important role in the global sulfur cycle. Sulfur occurs in various oxidation states ranging from +6 in sulfate to -2 in sulfide (H2S). Sulfate reduction can occur in both an energy consuming assimilatory pathway and an energy producing dissimilatory pathway. The assimilatory pathway, which is found in a wide range of organisms, produces reduced sulfur compounds for the biosynthesis of S-containing amino acids and does not lead to direct excretion of sulfide. In the dissimilatory pathway, which is restricted to obligatory anaerobic bacterial and archaeal lineages, sulfate (or sulfur) is the terminal electron acceptor of the respiratory chain producing large quantities of inorganic sulfide. Both pathways start from the activation of sulfate by reaction with ATP to form adenylyl sulfate (APS). In the assimilatory pathway APS is converted to 3'-phosphoadenylyl sulfate (PAPS) and then reduced to sulfite, and sulfite is further reduced to sulfide by the assimilatory sulfite reductase. In the dissimilatory pathway APS is directly reduced to sulfite, and sulfite is further reduced to sulfide by the dissimilatory sulfite reductase. The capacity for oxidation of sulfur is quite widespread among bacteria and archaea, comprising phototrophs and chemolithoautotrophs. The SOX (sulfur-oxidation) system is a well-known sulfur oxidation pathway and is found in both photosynthetic and non-photosynthetic sulfur-oxidizing bacteria. Green sulfur bacteria and purple sulfur bacteria carry out anoxygenic photosynthesis with reduced sulfur compounds such as sulfide and elemental sulfur, as well as thiosulfate (in some species with the SOX system), as the electron donor for photoautotrophic growth. In some chemolithoautotrophic sulfur oxidizers (such as Thiobacillus denitrificans), it has been suggested that dissimilatory sulfur reduction enzymes operate in the reverse direction, forming a sulfur oxidation pathway from sulfite to APS and then to sulfate.

Reactions:
  Sulfate <=> Adenylyl sulfate. ATP + Sulfate <=> Diphosphate + Adenylyl sulfate (R00529, EC 2.7.7.4). Catalysed by 3'-phosphoadenosine 5'-phosphosulfate synthase: 138007330.
  Adenylyl sulfate => 3'-Phosphoadenylyl sulfate. ATP + Adenylyl sulfate <=> ADP + 3'-Phosphoadenylyl sulfate (R00509, EC 2.7.1.25). Catalysed by 3'-phosphoadenosine 5'-phosphosulfate synthase: 138007330.
  O-Acetyl-L-serine + Hydrogen sulfide => L-Cysteine. O-Acetyl-L-serine + Hydrogen sulfide <=> L-Cysteine + Acetate (R00897, EC 2.5.1.47). Catalysed by cysteine synthase: 137984242.
  3'-Phosphoadenylyl sulfate => Adenylyl sulfate. 3'-Phosphoadenylyl sulfate + H2O <=> Adenylyl sulfate + Orthophosphate (R00508, EC 3.1.3.7). Catalysed by 3'(2'), 5'-bisphosphate nucleotidase: 137978492; Golgi-resident PAP phosphatase: 137975352.
  Sulfite => Sulfate. Sulfite + Oxygen + H2O <=> Sulfate + Hydrogen peroxide (R00533, EC 1.8.3.1). Catalysed by sulfite oxidase: 137972394.
  Hydrogen sulfide => S-Sulfanylglutathione. Hydrogen sulfide + Glutathione + Quinone <=> S-Sulfanylglutathione + Hydroquinone (R11929, EC 1.8.5.8). Catalysed by eukaryotic sulfide quinone oxidoreductase: 138007977.
  S-Sulfanylglutathione => Sulfite. S-Sulfanylglutathione + Oxygen + H2O <=> Glutathione + Sulfite (R08678, EC 1.13.11.18). Catalysed by sulfur dioxygenase: 138003890.
  Thiosulfate => Sulfite. Thiosulfate + Cyanide ion <=> Sulfite + Thiocyanate (R01931, EC 2.8.1.1). Catalysed by thiosulfate/3-mercaptopyruvate sulfurtransferase: 137973024, 137974945.
